Organism: Parolsenella catena JCM 31932, genome GCF_003966955.1 (Actinomycetota); 7 of 9 orthologous groups of one pathway present.

- NadB, Aspartate oxidase (COG0029; EC 1.4.3.16): Pcatena_RS01610 (WP_232619868.1, 478 aa)
  L-aspartate + O2 = iminosuccinate + H2O2
- NadA, Quinolinate synthase (COG0379; EC 2.5.1.72): Pcatena_RS01605 (WP_232619867.1, 345 aa)
  iminosuccinate + dihydroxyacetone phosphate = quinolinate + phosphate + 2 H2O + H(+)
- NadC, Nicotinate-nucleotide pyrophosphorylase (COG0157; EC 2.4.2.19): Pcatena_RS01615 (WP_126421034.1, 289 aa)
  nicotinate beta-D-ribonucleotide + CO2 + diphosphate = quinolinate + 5-phospho-alpha-D-ribose 1-diphosphate + 2 H(+)
- PncB, Nicotinate phosphoribosyltransferase (COG1488; EC 6.3.4.21): Pcatena_RS05670 (WP_126422430.1, 492 aa)
  5-phospho-alpha-D-ribose 1-diphosphate + nicotinate + ATP + H2O = nicotinate beta-D-ribonucleotide + ADP + phosphate + diphosphate
- NadD, Nicotinate mononucleotide adenylyltransferase (COG1057; EC 2.7.7.18): Pcatena_RS04295 (WP_126421939.1, 252 aa)
  nicotinate beta-D-ribonucleotide + ATP + H(+) = deamido-NAD(+) + diphosphate
- NadE, NAD+ synthase (COG0171; EC 6.3.1.5): Pcatena_RS07530 (WP_126423068.1, 668 aa)
  deamido-NAD(+) + NH4(+) + ATP = AMP + diphosphate + NAD(+) + H(+)
- PncC, Nicotinamide mononucleotide deamidase (COG1546; EC 3.5.1.42): Pcatena_RS08180 (WP_232619914.1, 161 aa)
  beta-nicotinamide D-ribonucleotide + H2O = nicotinate beta-D-ribonucleotide + NH4(+)
Not found in this genome: NadR (COG1056), NadR3 (COG3172)

Pathway or system: NAD biosynthesis.
